Organism: Glycine max
Source: MapMan bin assignment (MapMan store resource 533)

Genes assigned to this bin (7):
glyma.04g140500, glyma.06g212500, glyma.16g101900, glyma.u028400, LOC100785640, LOC100792284, LOC100795987

MapMan bin: Cytoskeleton organisation > microfilament network > actin polymerisation > actin capping protein heterodimer > component beta
Identifier: 20.2.2.7.2
Parent bin: Cytoskeleton organisation > microfilament network > actin polymerisation > actin capping protein heterodimer
